Organism: Klebsiella michiganensis KCTC 1686. Proteins placed by automatic annotation (unreviewed entries).

Sub-pathway: indole and pyruvate from L-tryptophan
Step 1 of 1: tryptophanase (EC 4.1.99.1). Genes: tnaA (KOX_09730, A0A0H3H7Q5)
  L-tryptophan + H2O = indole + pyruvate + NH4(+) [RHEA:19553]

Pathway: L-tryptophan degradation via pyruvate pathway (amino-acid degradation) in Klebsiella michiganensis KCTC 1686.
